Fructose and mannose metabolism - Sediminibacterium planctonicum
KEGG pathway sedt00051
Organism: Sediminibacterium planctonicum (Prokaryotes > Bacteria > Bacteroidota > Sediminibacterium)
The steps and any description are KEGG's general ones. This genome's genes are matched to them by orthology.
Class: Metabolism > Carbohydrate metabolism

GDP-Man biosynthesis, Fru-6P => GDP-Man (module M01000, complete in this genome)
1) D-Fructose 6-phosphate <=> D-Mannose 6-phosphate. D-Mannose 6-phosphate <=> D-Fructose 6-phosphate (R00772, EC 5.3.1.8). Catalysed by mannose-6-phosphate isomerase: TEGAF0_03190.
2) D-Mannose 6-phosphate <=> D-Mannose 1-phosphate (R01818, EC 5.4.2.8). Catalysed by phosphomannomutase: TEGAF0_06900.
3) D-Mannose 1-phosphate => GDP-mannose. GTP + D-Mannose 1-phosphate <=> Diphosphate + GDP-mannose (R00885, EC 2.7.7.13). Catalysed by mannose-1-phosphate guanylyltransferase: TEGAF0_21510.

GDP-L-Fuc biosynthesis, GDP-Man => GDP-L-Fuc (module M01016, complete in this genome)
1) GDP-mannose => GDP-4-dehydro-6-deoxy-D-mannose. GDP-mannose <=> GDP-4-dehydro-6-deoxy-D-mannose + H2O (R00888, EC 4.2.1.47). Catalysed by GDPmannose 4,6-dehydratase: gmd (TEGAF0_22710).
2) GDP-4-dehydro-6-deoxy-D-mannose => GDP-L-fucose. GDP-L-fucose + NADP+ <=> GDP-4-dehydro-6-deoxy-D-mannose + NADPH + H+ (R05692, EC 1.1.1.271). Catalysed by GDP-L-fucose synthase: fcl (TEGAF0_22720).

Further reactions
* D-Fructose => D-Fructose 6-phosphate. ATP + D-Fructose <=> ADP + D-Fructose 6-phosphate (R00760, EC 2.7.1.4). Catalysed by fructokinase: ydjE (TEGAF0_24540).
* D-Fructose 6-phosphate => D-Fructose 1,6-bisphosphate. ATP + D-Fructose 6-phosphate <=> ADP + D-Fructose 1,6-bisphosphate (R00756, EC 2.7.1.11). Catalysed by 6-phosphofructokinase 1: pfkA (TEGAF0_04500); 6-phosphofructokinase 2: TEGAF0_22850.
* D-Fructose 1,6-bisphosphate => D-Fructose 6-phosphate. D-Fructose 1,6-bisphosphate + H2O <=> D-Fructose 6-phosphate + Orthophosphate (R00762, EC 3.1.3.11). Catalysed by fructose-1,6-bisphosphatase I: fbp (TEGAF0_02900).
* D-Fructose 1,6-bisphosphate <=> D-Glyceraldehyde 3-phosphate. D-Fructose 1,6-bisphosphate <=> Glycerone phosphate + D-Glyceraldehyde 3-phosphate (R01068, EC 4.1.2.13). Catalysed by fructose-bisphosphate aldolase, class II: fba (TEGAF0_06420).
* D-Glyceraldehyde 3-phosphate <=> Glycerone phosphate (R01015, EC 5.3.1.1). Catalysed by triosephosphate isomerase (TIM): tpiA (TEGAF0_04700).
* D-Fructose 1-phosphate <=> Glycerone phosphate + D-Glyceraldehyde (R02568, EC 4.1.2.13). Catalysed by fructose-bisphosphate aldolase, class II: fba.
* 1,4-beta-D-Mannan => D-Mannose. 1,4-beta-D-Mannan + (n-1) H2O <=> n D-Mannose (R01332, EC 3.2.1.78). Catalysed by mannan endo-1,4-beta-mannosidase: TEGAF0_03100.
* Fructan => D-Fructose. Fructan(n+1) + H2O <=> D-Fructose + Fructan(n) (R00879, EC 3.2.1.80). Catalysed by fructan beta-fructosidase: TEGAF0_20520.
* D-Allose 6-phosphate <=> D-Allulose 6-phosphate (R09030, EC 5.3.1.6). Catalysed by ribose 5-phosphate isomerase B: rpiB (TEGAF0_17720).
* D-Mannitol 1-phosphate <=> Mannitol. D-Mannitol 1-phosphate + H2O <=> Mannitol + Orthophosphate (R02167, EC 3.1.3.22). Catalysed by mannitol-1-/sugar-/sorbitol-6-/2-deoxyglucose-6-phosphatase: yniC (TEGAF0_11930).

Modules complete in this genome
* GDP-L-Fuc biosynthesis, GDP-Man => GDP-L-Fuc (M01016)
* GDP-Man biosynthesis, Fru-6P => GDP-Man (M01000)
